Organism: Sisymbrium irio
Source: PlantRegMap
Method: promoter scan with the factor's binding motif, no further support

Genes with the motif in their promoter (178):
676716164, 676743688, 676703926, 676784782, 676752278, 676714406, 676780120, 676767642, 676786978, 676788624, 676746952, 676704736, 676792288, 676788350, 676772990, 676770796, 676754582, 676745144, 676696394, 676776510, 676775468, 676698258, 676716596, 676762220, 676728834,
676732866, 676703356, 676754748, 676695580, 676731286, 676750372, 676698136, 676705094, 676761628, 676741282, 676748418, 676761632, 676788664, 676735460, 676703768, 676701804, 676713220, 676723888, 676794344, 676781618, 676714108, 676753666, 676716980, 676712882, 676793156,
676717110, 676771168, 676716166, 676789304, 676781180, 676770694, 676705442, 676744714, 676754746, 676708188, 676788718, 676771956, 676783882, 676723286, 676765990, 676751010, 676777230, 676725458, 676701000, 676748626, 676776806, 676771618, 676705990, 676715620, 676737118,
676732638, 676738938, 676726170, 676704354, 676722802, 676735118, 676736236, 676732088, 676705056, 676777180, 676765156, 676787476, 676708788, 676709100, 676770822, 676740192, 676698520, 676742724, 676734026, 676708260, 676724066, 676783702, 676745838, 676771610, 676745558,
676767078, 676790060, 676697592, 676784252, 676761630, 676733938, 676736224, 676793158, 676774998, 676785656, 676735278, 676712456, 676698056, 676713872, 676752204, 676769714, 676695474, 676723938, 676719364, 676698604, 676706064, 676729928, 676733026, 676733676, 676723326,
676775738, 676717512, 676727728, 676788684, 676794292, 676730542, 676709398, 676711150, 676707292, 676706844, 676790508, 676776428, 676774546, 676731278, 676731266, 676702162, 676707534, 676752206, 676783462, 676707066, 676743858, 676698952, 676774504, 676711226, 676749968,
676783914, 676710894, 676707636, 676748528, 676778418, 676780122, 676766638, 676742116, 676775806, 676730810, 676776116, 676698946, 676785794, 676741864, 676770054, 676701698, 676744134, 676760158, 676785316, 676783464, 676793026, 676715630, 676721830, 676753116, 676760918,
676775568, 676721960, 676791678

Regulon: 676745418 targets
